Enterobacter hormaechei 3804

Carbohydrate-active enzymes of this genome, by CAZy family (locus or protein name [GenBank protein]).
Taxonomy ID: 158836
Lineage: cellular organisms; Bacteria; Pseudomonadati; Pseudomonadota; Gammaproteobacteria; Enterobacterales; Enterobacteriaceae; Enterobacter; Enterobacter cloacae complex
Glycoside Hydrolases (GH) in 72 proteins; GlycosylTransferases (GT) in 41 proteins; Polysaccharide Lyases (PL) in 1 proteins; Carbohydrate Esterases (CE) in 6 proteins; Auxiliary Activitys (AA) in 1 proteins; Carbohydrate-Binding Modules (CBM) in 14 proteins

GH1
  IT786_16915 [QPD65314.1]
  IT786_00240 [QPD66300.1]
  IT786_07100 [QPD67555.1]
  IT786_17745 (BglA) [QPD65472.1]
  IT786_15735 [QPD65097.1]
  IT786_17450 [QPD65416.1]
GH2
  IT786_05000 [QPD67172.1]
  IT786_16515 [QPD65242.1]
GH3
  IT786_08485 (NagZ) [QPD67822.1]
  IT786_09405 [QPD67993.1]
  IT786_14540 (BglX) [QPD64875.1]
GH4
  IT786_09205 [QPD67955.1]
  IT786_00100 [QPD66273.1]
  IT786_15935 [QPD65137.1]
GH5
  IT786_02755 [QPD66753.1]
GH8
  IT786_20810 (BcsZ) [QPD68479.1]
GH13
  IT786_20970 [QPD66067.1]
  IT786_17595 [QPD65445.1]
  IT786_13755 (AmyA) [QPD64738.1]
  IT786_02475 (TreC) [QPD66707.1]
  IT786_11040 (TreY) [QPD68290.1]
  IT786_12155 [QPD64440.1]
GH18
  IT786_09045 [QPD67924.1]
GH18+CBM5+CBM5
  IT786_07460 [QPD67626.1]
GH19
  IT786_11750 [QPD64365.1]
  IT786_08845 [QPD67886.1]
GH19+CBM73
  IT786_07470 [QPD67628.1]
GH20
  IT786_02505 [QPD66712.1]
GH23
  IT786_18075 (MltC) [QPD65533.1]
  IT786_12995 (EmtA) [QPD64596.1]
  IT786_16070 (MltF) [QPD65161.1]
  IT786_03255 (SltY) [QPD66844.1]
  IT786_07465 (IagB) [QPD67627.1]
GH23+CBM50+CBM50
  IT786_04240 (MltD) [QPD67029.1]
GH24
  IT786_20745 (fragment) [QPD66031.1]
  IT786_18650 [QPD65640.1]
GH28
  IT786_10990 [QPD68280.1]
GH31
  IT786_21625 [QPD66190.1]
  IT786_08700 [QPD67861.1]
  IT786_07125 [QPD67560.1]
  IT786_00540 (YicI) [QPD66357.1]
GH32
  IT786_11115 [QPD68304.1]
GH36
  IT786_21520 [QPD66169.1]
  IT786_19070 [QPD65717.1]
GH37
  IT786_12980 [QPD64593.1]
  IT786_20730 [QPD66028.1]
GH38
  IT786_06640 (MngB) [QPD67472.1]
GH43
  IT786_03740 [QPD66937.1]
GH43+CBM91
  IT786_02585 [QPD66726.1]
GH65
  IT786_12120 [QPD64433.1]
GH73
  IT786_08350 (FlgJ) [QPD67796.1]
  IT786_20965 [QPD66066.1]
GH77
  IT786_20320 (MalQ) [QPD65948.1]
GH88
  IT786_18330 [QPD65581.1]
GH102
  IT786_17320 (MltA) [QPD65393.1]
GH103
  IT786_16835 (MltB) [QPD65298.1]
GH105
  IT786_13420 [QPD68420.1]
GH108
  IT786_05545 [QPD67272.1]
GH127
  IT786_21040 [QPD66081.1]
GH154
  IT786_18340 [QPD65583.1]
GH186
  IT786_08195 (MdoG) [QPD67766.1]
  IT786_10735 [QPD68232.1]
GHnc
  IT786_24580 [QPD69000.1]
  IT786_17155 [QPD65361.1]
  IT786_22890 [QPD68533.1]
  IT786_08435 (YceG) [QPD67813.1]
GT1
  IT786_14190 [QPD64810.1]
  IT786_14195 (fragment) [QPD68432.1]
GT2
  IT786_20610 [QPD66006.1]
  IT786_00685 [QPD66383.1]
  IT786_05690 [QPD67300.1]
  IT786_16485 [QPD65236.1]
  IT786_00780 [QPD66400.1]
  IT786_00695 [QPD66385.1]
  IT786_14305 (WcaA) [QPD64831.1]
  IT786_08200 (MdoH) [QPD67767.1]
  IT786_14285 (WcaE) [QPD64827.1]
  IT786_18185 (PgaC) [QPD65553.1]
  IT786_00735 [QPD66391.1]
GT4
  IT786_14230 (WcaL) [QPD64817.1]
  IT786_14260 (WcaI) [QPD64823.1]
  IT786_00715 [QPD66387.1]
  IT786_00775 [QPD66399.1]
  IT786_14200 [QPD64811.1]
GT5
  IT786_20360 (GlgA) [QPD65956.1]
GT9
  IT786_00750 (RfaF) [QPD66394.1]
  IT786_00720 (RfaQ) [QPD66388.1]
  IT786_00745 (RfaC) [QPD66393.1]
GT17
  IT786_10235 [QPD68142.1]
GT19
  IT786_04090 (LpxB) [QPD67005.1]
GT20
  IT786_13540 (OtsA) [QPD64699.1]
GT26
  IT786_00900 (RffM) [QPD66423.1]
GT28
  IT786_03640 (MurG) [QPD66918.1]
GT30
  IT786_00690 (WaaA) [QPD66384.1]
GT35
  IT786_20325 (MalP) [QPD65949.1]
  IT786_20355 (GlgP) [QPD65955.1]
GT51
  IT786_03935 (MrcB) [QPD66974.1]
  IT786_19390 (MtgA) [QPD65776.1]
  IT786_15920 (PbpC) [QPD65134.1]
  IT786_20225 (MrcA) [QPD65930.1]
GT56
  IT786_00890 [QPD66421.1]
GT119
  IT786_03635 (FtsW) [QPD66917.1]
  IT786_06295 (MrdB) [QPD67413.1]
GT120
  IT786_00895 (WzyE) [QPD66422.1]
GT121
  IT786_00730 [QPD66390.1]
GTnc
  IT786_08865 [QPD67889.1]
  IT786_14295 (WcaC) [QPD64829.1]
PL22
  IT786_17525 [QPD65431.1]
CE4+GH153
  IT786_18180 (PgaB) [QPD65552.1]
CE8
  IT786_06815 [QPD67501.1]
CE9
  IT786_19045 (NagA) [QPD65712.1]
  IT786_06445 (NagA) [QPD67435.1]
CE11
  IT786_03670 (LpxC) [QPD66924.1]
CEnc
  IT786_09210 (ChbG) [QPD67956.1]
AA10+CBM73
  IT786_02510 (GbpA) [QPD66713.1]
CBM34+GH13
  IT786_04635 (MalZ) [QPD67101.1]
CBM48+GH13
  IT786_20370 (GlgX) [QPD65958.1]
  IT786_11035 (GlgX) [QPD68289.1]
  IT786_11045 (TreZ) [QPD68291.1]
CBM50
  IT786_13330 (MepM) [QPD64659.1]
  IT786_18320 (LysM) [QPD65579.1]
  IT786_17680 [QPD65460.1]
  IT786_17070 (NlpD) [QPD65344.1]
CBMnc+GH13
  IT786_20375 (GlgB) [QPD65959.1]